One subsystem of Gut microbiome atlas model msp_0870, a genome-scale metabolic model of unclassified Barnesiellaceae (metagenomic species pangenome msp_0870): 4 reactions.
The model file names no subsystems; reactions are grouped by the subsystem or pathway that their identifiers have in BiGG, VMH, KEGG or MetaCyc, so a group may be only a fragment of its pathway.

1. 3'-Phospho-5'-adenylyl sulfate 3'(2')-phosphohydrolase, EC 3.1.3.7
   H2O + 3-phosphoadenylylsulfate => Phosphate + H+ + APS  (cytosol)

2. Sulfur:oxygen oxidoreductase, EC 1.13.11.18
   H2O + O2 + S => H+ + Sulfite  (cytosol)

3. Sulfite:oxygen oxidoreductase, EC 1.8.3.1
   H2O + O2 + Sulfite => H2O2 + Sulfate + H+  (cytosol)

4. adenosine 3',5'-bisphosphate,sulfite:oxidized-thioredoxin oxidoreductase, EC 1.8.4.8
   3-phosphoadenylylsulfate + trdrd => Adenosine 3-5-bisphosphate + Sulfite + trdox  (cytosol)

Subsystem: Sulfur metabolism